# Pentose and glucuronate interconversions - Actinobacillus arthritidis
KEGG pathway aart00040
Organism: Actinobacillus arthritidis (Prokaryotes > Bacteria > other Gammaproteobacteria > Actinobacillus)
Genes are placed on KEGG's reference pathway by orthology. The organism may not use every step.
Class: Metabolism > Carbohydrate metabolism

## Reactions
  D-Xylulose <=> D-Xylulose 5-phosphate. ATP + D-Xylulose <=> ADP + D-Xylulose 5-phosphate (R01639, EC 2.7.1.17). Catalysed by xylulokinase: xylB (NYR89_09590).
  D-Glucose 1-phosphate => UDP-glucose. UTP + D-Glucose 1-phosphate <=> Diphosphate + UDP-glucose (R00289, EC 2.7.7.9). Catalysed by UTP--glucose-1-phosphate uridylyltransferase: galU (NYR89_03565).
  D-Glucuronate <=> D-Fructuronate (R01482, EC 5.3.1.12). Catalysed by glucuronate isomerase: uxaC (NYR89_05745).
  D-Mannonate <=> 2-Dehydro-3-deoxy-D-gluconate. D-Mannonate <=> 2-Dehydro-3-deoxy-D-gluconate + H2O (R05606, EC 4.2.1.8). Catalysed by mannonate dehydratase: uxuA (NYR89_05780).
  D-Galacturonate <=> D-Tagaturonate (R01983, EC 5.3.1.12). Catalysed by glucuronate isomerase: uxaC.
  D-Ribulose 5-phosphate <=> D-Xylulose 5-phosphate (R01529, EC 5.1.3.1). Catalysed by ribulose-phosphate 3-epimerase: rpe (NYR89_08090).
  L-Ribulose 5-phosphate <=> L-Xylulose 5-phosphate (R03244, EC 5.1.3.22). Catalysed by L-ribulose-5-phosphate 3-epimerase: NYR89_09125.
  L-Ribulose 5-phosphate <=> D-Xylulose 5-phosphate (R05850, EC 5.1.3.4). Catalysed by L-ribulose-5-phosphate 4-epimerase: NYR89_09130.
